Organism: Homo sapiens

Predicted complexes listed under this subunit:
- HCN2, [this subunit] [hu.MAP3]
- HCN3, [this subunit] [hu.MAP3]
- HCN3, HCN2, [this subunit] [hu.MAP3]
- HCN1, HCN2, [this subunit] [hu.MAP3]
- HCN1, HCN3, [this subunit] [hu.MAP3]
- HCN1, HCN3, HCN2, [this subunit] [hu.MAP3]

Subunit: HCN4